# RNA biosynthesis > transcriptional regulation > transcription factor (TCX/CPP)

Organism: Phyllostachys edulis
Source: MapMan bin assignment (PLAZA 5.0)

Genes assigned to this bin (17):
PH02Gene09228, PH02Gene49268, PH02Gene34347, PH02Gene08479, PH02Gene44610, PH02Gene24371, PH02Gene09230, PH02Gene01127, PH02Gene46191, PH02Gene08750, PH02Gene42648, PH02Gene00783, PH02Gene21071, PH02Gene42650, PH02Gene12177, PH02Gene43602, PH02Gene01129

Identifier: 15.5.9
Parent bin: RNA biosynthesis > transcriptional regulation
